Path2Models BMID000000141392: Tropane, piperidine and pyridine alkaloid biosynthesis
Organism: Trichoplax adhaerens
2 reactions and 3 genes.
The model assigns no subsystems; reactions are grouped by the KEGG pathway of their KEGG reaction, so a group may be only a fragment of its pathway. Arrows are two-way because the pipeline did not curate directions.

- 2-oxoglutarate + L-phenylalanine ⇌ keto-phenylpyruvate + L-glutamate in the intracellular. L-Phenylalanine:2-oxoglutarate aminotransferase (EC 2.6.1.1, 2.6.1.24, 2.6.1.42, 2.6.1.5, 2.6.1.57, 2.6.1.58, 2.6.1.60, 2.6.1.7, 2.6.1.9), encoded by TRIADDRAFT_35383 or TRIADDRAFT_51058 or TRIADDRAFT_63196.
- pyruvate + L-phenylalanine ⇌ keto-phenylpyruvate + L-alanine zwitterion in the intracellular. L-phenylalanine:pyruvate aminotransferase (EC 2.6.1.58), encoded by TRIADDRAFT_35383 or TRIADDRAFT_51058 or TRIADDRAFT_63196.